MET interacts with TNS proteins

Organism: Gallus gallus
Source: Reactome R-GGA-8875513

Inferred computationally, by protein orthology, from the curated human pathway; names of forms and residue numbers follow that pathway's proteins.

Parent pathway: MET promotes cell motility

References, PMID: 24814316

Steps (the source gives no order):

(1) MET binds TNS3
Inputs: HGF:p-Y1234,Y1235,Y1349,Y1356-MET dimer [plasma membrane] + TNS3 [cytosol]
Outputs: HGF:p-4Y-MET dimer:TNS3 [plasma membrane]
Where:
  HGF:p-Y1234,Y1235,Y1349,Y1356-MET dimer = complex of 2 HGF dimer:p-Y1234,Y1235,Y1349,Y1356-MET
  HGF dimer:p-Y1234,Y1235,Y1349,Y1356-MET = complex of HGF dimer, p-Y1234,Y1235,Y1349,Y1356-MET
  HGF dimer = complex of HGF(32-494), HGF(495-728)
  p-Y1234,Y1235,Y1349,Y1356-MET: with O4'-phospho-L-tyrosine at 1234, O4'-phospho-L-tyrosine at 1235, O4'-phospho-L-tyrosine at 1349, O4'-phospho-L-tyrosine at 1356
  HGF:p-4Y-MET dimer:TNS3 = complex of HGF:p-Y1234,Y1235,Y1349,Y1356-MET dimer, TNS3
References, PMID: 24814316
Follows, from another pathway: MET dimers autophosphorylate (in MET Receptor Activation)

(2) MET binds TNS4
Inputs: HGF:p-Y1234,Y1235,Y1349,Y1356-MET dimer + TNS4:ITGB1
Outputs: HGF:p-4Y-MET dimer:TNS4:ITGB1
Location: plasma membrane
Where:
  TNS4:ITGB1 = complex of ITGB1, TNS4
  HGF:p-4Y-MET dimer:TNS4:ITGB1 = complex of HGF:p-Y1234,Y1235,Y1349,Y1356-MET dimer, TNS4:ITGB1
References, PMID: 24814316
Follows, from another pathway: MET dimers autophosphorylate (in MET Receptor Activation)

Members (5): HGF, ITGB1, MET, TNS3, TNS4